One subsystem of Path2Models BMID000000142240, a genome-scale metabolic model of Ajellomyces capsulata (strain NAm1 / WU24): 3 reactions and 4 genes.
The model assigns no subsystems; reactions are grouped by the KEGG pathway of their KEGG reaction, so a group may be only a fragment of its pathway. Arrows are two-way because the pipeline did not curate directions.

1. MNXR48822_i, EC 2.4.1.109
   Dolichyl phosphate D-mannose + Protein serine ⇌ MNXM7893 + Dolichyl phosphate  (intracellular)
   Genes: HCAG_01197 or HCAG_02048 or HCAG_02731

2. MNXR61090_i, EC 2.4.1.-
   GDP(2-) + MNXM9253 ⇌ MNXM7893 + GDP-alpha-D-mannose  (intracellular)
   Genes: HCAG_00953

3. MNXR61091_i, EC 2.4.1.-
   GDP-alpha-D-mannose + MNXM9253 ⇌ GDP(2-) + MNXM9337  (intracellular)
   Genes: HCAG_00953

Subsystem: Other types of O-glycan biosynthesis